One subsystem of EMBL GEMs Spiroplasma sabaudiense Ar 1343, a genome-scale metabolic model of Spiroplasma sabaudiense Ar 1343: 46 reactions and 28 genes.
The model file names no subsystems; reactions are grouped by the subsystem or pathway that their identifiers have in BiGG, VMH, KEGG or MetaCyc, so a group may be only a fragment of its pathway.

reaction | equation | compartment | EC | gene rule | PMID
Cobinamide adenyltransferase | ATP + Cobinamide + H+ ⇌ Adenosyl cobinamide + Inorganic triphosphate | cytosol | 2.5.1.17 | WP_051464661.1 | -
Cob(I)alamin adenosyltransferase | ATP + Cob(I)alamin + H+ ⇌ Adenosylcobalamin + Inorganic triphosphate | cytosol | 2.5.1.17 | WP_051464661.1 | -
Cobinamide adenyltransferase | ATP + Cobinamide + H2O → Adenosyl cobinamide + Phosphate + Diphosphate | cytosol | - | WP_051464661.1 | -
Cob(I)alamin adenosyltransferase | ATP + Cob(I)alamin + H2O → Adenosylcobalamin + Phosphate + Diphosphate | cytosol | 2.5.1.17 | WP_051464661.1 | -
Dihydrofolate reductase | 7,8-Dihydrofolate + H+ + NADPH ⇌ NADP+ + 5,6,7,8-Tetrahydrofolate | cytosol | 1.5.1.3 | WP_025251128.1 | -
GDP diphosphokinase | ATP + GDP → AMP + H+ + Guanosine 3',5'-bis(diphosphate) | cytosol | 2.7.6.5 | WP_025250885.1 | -
Guanosine-3',5'-bis(diphosphate) 3'-diphosphatase | H2O + Guanosine 3',5'-bis(diphosphate) → GDP + Diphosphate | cytosol | 3.1.7.2 | - | -
GTP diphosphokinase | ATP + GTP → AMP + Guanosine 3'-diphosphate 5'-triphosphate + H+ | cytosol | 2.7.6.5 | WP_025250885.1 | -
Guanosine 3'-diphosphate 5'-triphosphate 3'-diphosphatase | Guanosine 3'-diphosphate 5'-triphosphate + H2O → GTP + Diphosphate | cytosol | 3.1.7.2 | - | -
NAD diphosphatase | H2O + NAD+ → AMP + 2 H+ + NMN | cytosol | 3.6.1.9 | WP_025250658.1 | -
Nicotinamide-nucleotide adenylyltransferase | ATP + H+ + NMN → NAD+ + Diphosphate | cytosol | 2.7.7.18 | WP_025251094.1 | -
NAD kinase | ATP + NAD+ → ADP + H+ + NADP+ | cytosol | 2.7.1.23 | WP_084655773.1 | -
NADP phosphatase | H2O + NADP+ → NAD+ + Phosphate | cytosol | 3.1.3.- | - | -
NAD synthase (nh3) | ATP + Deamino-NAD+ + Ammonium → AMP + H+ + NAD+ + Diphosphate | cytosol | 6.3.1.5 | WP_025250830.1 | -
Nicotinamidase | H2O + Nicotinamide → Nicotinate + Ammonium | cytosol | 3.5.1.19 | WP_025251060.1 | -
Naphthoate synthase | O-Succinylbenzoyl-CoA → CoA + 1,4-Dihydroxy-2-naphthoate | cytosol | 4.1.3.36 | - | -
1,4-dihydroxy-2-naphthoate octaprenyltransferase | 1,4-Dihydroxy-2-naphthoate + All-trans-Octaprenyl diphosphate → 2-Demethylmenaquinone 8 + CO2 + H+ + Diphosphate | cytosol | - | - | -
S-adenosylmethione:2-demethylmenaquinone methyltransferase | 2-Demethylmenaquinone 8 + S-Adenosyl-L-methionine → S-Adenosyl-L-homocysteine + H+ + Menaquinone 8 | cytosol | - | - | -
Pantothenate kinase | ATP + (R)-Pantothenate → D-4'-Phosphopantothenate + ADP + H+ | cytosol | 2.7.1.33 | WP_025251080.1 | -
Phosphopantothenate-cysteine ligase | D-4'-Phosphopantothenate + CTP + L-Cysteine → N-((R)-4-Phosphopantothenoyl)-L-cysteine + CMP + H+ + Diphosphate | cytosol | 6.3.2.5 | WP_084655751.1 | -
Phosphopantothenoylcysteine decarboxylase | N-((R)-4-Phosphopantothenoyl)-L-cysteine + H+ → CO2 + Pantetheine 4'-phosphate | cytosol | 4.1.1.36 | WP_084655751.1 | -
Pantetheine-phosphate adenylyltransferase | ATP + H+ + Pantetheine 4'-phosphate → Dephospho-CoA + Diphosphate | cytosol | 2.7.7.3 | WP_025251253.1 | -
Dephospho-CoA kinase | ATP + Dephospho-CoA → ADP + CoA + H+ | cytosol | 2.7.1.24 | WP_084655747.1 | -
Riboflavin kinase | ATP + Riboflavin → ADP + FMN + H+ | cytosol | 2.7.1.26 | WP_025251106.1 | -
FMN adenylyltransferase | ATP + FMN + H+ → FAD + Diphosphate | cytosol | 2.7.7.2 | WP_025251043.1 or WP_025251106.1 | -
FMN reductase | FMN + H+ + NADH → Reduced FMN + NAD+ | cytosol | 1.5.1.42 | WP_025251165.1 | -
Ribosylnicotinamide kinase | ATP + N Ribosylnicotinamide C11H15N2O5 → ADP + H+ + NMN | cytosol | 2.7.1.22 | - | -
Thiamine kinase | ATP + Thiamin → ADP + H+ + Thiamin monophosphate | cytosol | 2.7.1.89 | - | -
Thiamine-phosphate kinase | ATP + Thiamin monophosphate → ADP + Thiamine diphosphate | cytosol | 2.7.4.16 | WP_025251229.1 | -
D-alanine transaminase | D-Alanine + Pyridoxal 5'-phosphate → Pyridoxamine 5'-phosphate + Pyruvate | cytosol | - | WP_025250597.1 | -
Pyridoxamine 5'-phosphate oxidase | H2O + O2 + Pyridoxamine 5'-phosphate → Hydrogen peroxide + Ammonium + Pyridoxal 5'-phosphate | cytosol | 1.4.3.5 | - | -
Alanine transaminase | L-Alanine + Pyridoxal 5'-phosphate → Pyridoxamine 5'-phosphate + Pyruvate | cytosol | - | WP_025250597.1 | -
1-deoxy-D-xylulose 5-phosphate synthase | Glyceraldehyde 3-phosphate + H+ + Pyruvate → CO2 + 1-deoxy-D-xylulose 5-phosphate | cytosol | 2.2.1.7 | WP_025251037.1 | -
1-deoxy-D-xylulose reductoisomerase | 1-deoxy-D-xylulose 5-phosphate + H+ + NADPH → 2-C-methyl-D-erythritol 4-phosphate + NADP+ | cytosol | 1.1.1.267 | WP_025251120.1 | -
2-C-methyl-D-erythritol 4-phosphate cytidylyltransferase | 2-C-methyl-D-erythritol 4-phosphate + CTP + H+ → 4-(cytidine 5'-diphospho)-2-C-methyl-D-erythritol + Diphosphate | cytosol | 2.7.7.60 | WP_025250573.1 | -
4-(cytidine 5'-diphospho)-2-C-methyl-D-erythritol kinase | 4-(cytidine 5'-diphospho)-2-C-methyl-D-erythritol + ATP → 2-phospho-4-(cytidine 5'-diphospho)-2-C-methyl-D-erythritol + ADP + H+ | cytosol | 2.7.1.148 | WP_025251453.1 | -
2-C-methyl-D-erythritol 2,4-cyclodiphosphate synthase | 2-phospho-4-(cytidine 5'-diphospho)-2-C-methyl-D-erythritol → 2-C-methyl-D-erythritol 2,4-cyclodiphosphate + CMP | cytosol | 4.6.1.12 | WP_025251361.1 | -
2C-methyl-D-erythritol 2,4 cyclodiphosphate dehydratase | 2-C-methyl-D-erythritol 2,4-cyclodiphosphate + NADH → 1-hydroxy-2-methyl-2-(E)-butenyl 4-diphosphate + H2O + NAD+ | cytosol | - | WP_025250777.1 | -
1-hydroxy-2-methyl-2-(E)-butenyl 4-diphosphate reductase (dmpp) | H+ + 1-hydroxy-2-methyl-2-(E)-butenyl 4-diphosphate + NADH → Dimethylallyl diphosphate + H2O + NAD+ | cytosol | 1.17.1.2 | WP_025250873.1 or WP_025251167.1 | -
Dimethylallyltranstransferase | Dimethylallyl diphosphate + Isopentenyl diphosphate → Geranyl diphosphate + Diphosphate | cytosol | 2.5.1.1 | - | -
Geranyltranstransferase | Geranyl diphosphate + Isopentenyl diphosphate → Farnesyl diphosphate + Diphosphate | cytosol | 2.5.1.10 | - | -
Heme O synthase | Farnesyl diphosphate + H2O + Protoheme → Heme O + Diphosphate | cytosol | 2.5.1.- | - | -
Octaprenyl pyrophosphate synthase | Farnesyl diphosphate + 5 Isopentenyl diphosphate → All-trans-Octaprenyl diphosphate + 5 Diphosphate | cytosol | 2.5.1.90 | - | -
1-hydroxy-2-methyl-2-(E)-butenyl 4-diphosphate reductase (ipdp) | H+ + 1-hydroxy-2-methyl-2-(E)-butenyl 4-diphosphate + NADH → H2O + Isopentenyl diphosphate + NAD+ | cytosol | 1.17.1.2 | WP_025250873.1 or WP_025251167.1 | -
Pyridoxal 5-phosphate phosphatase | H2O + Pyridoxal 5'-phosphate → Phosphate + Pyridoxal | cytosol | 3.1.3.74 | WP_025250736.1 or WP_025250738.1 or WP_025250748.1 | -
Pyridoxal kinase | ATP + Pyridoxal → ADP + H+ + Pyridoxal 5'-phosphate | cytosol | 2.7.1.35 | - | -

Subsystem: Cofactor and Prosthetic Group Biosynthesis